# Alanine, aspartate and glutamate metabolism - Paraclostridium sordellii
KEGG pathway psor00250
Organism: Paraclostridium sordellii (Prokaryotes > Bacteria > Clostridia > Paraclostridium)
Genes are placed on KEGG's reference pathway by orthology. The organism may not use every step.
Class: Metabolism > Amino acid metabolism

## Reactions
* L-Glutamate => 4-Aminobutanoate. L-Glutamate <=> 4-Aminobutanoate + CO2 (R00261, EC 4.1.1.15). Catalysed by glutamate decarboxylase: RSJ16_02445, RSJ16_02455, RSJ16_02465.
* L-Glutamate <=> Ammonia + 2-Oxoglutarate. L-Glutamate + NAD+ + H2O <=> 2-Oxoglutarate + Ammonia + NADH + H+ (R00243, EC 1.4.1.2). Catalysed by glutamate dehydrogenase: RSJ16_16715.
* L-Glutamate <=> Ammonia + 2-Oxoglutarate. L-Glutamate + NADP+ + H2O <=> 2-Oxoglutarate + Ammonia + NADPH + H+ (R00248, EC 1.4.1.13). Catalysed by glutamate synthase (NADPH) small chain: RSJ16_13325, RSJ16_12010.
* L-Glutamine + 2-Oxoglutarate => L-Glutamate. 2 L-Glutamate + NADP+ <=> L-Glutamine + 2-Oxoglutarate + NADPH + H+ (R00114, EC 1.4.1.13). Catalysed by glutamate synthase (NADPH) small chain: RSJ16_13325, RSJ16_12010.
* L-Glutamate => L-Glutamine. ATP + L-Glutamate + Ammonia <=> ADP + Orthophosphate + L-Glutamine (R00253, EC 6.3.1.2). Catalysed by glutamine synthetase: RSJ16_13270.
* L-Glutamine => Ammonia + L-Glutamate. L-Glutamine + H2O <=> L-Glutamate + Ammonia (R00256, EC 3.5.1.2, 6.3.5.5). Catalysed by glutaminase: RSJ16_10400, RSJ16_15965; carbamoyl-phosphate synthase large subunit: RSJ16_10010, RSJ16_17265; carbamoyl-phosphate synthase small subunit: RSJ16_17270.
* L-Glutamine => Carbamoyl phosphate. 2 ATP + L-Glutamine + HCO3- + H2O <=> 2 ADP + Orthophosphate + L-Glutamate + Carbamoyl phosphate (R00575, EC 6.3.5.5). Catalysed by carbamoyl-phosphate synthase large subunit: RSJ16_10010, RSJ16_17265; carbamoyl-phosphate synthase small subunit: RSJ16_17270.
* 2-Oxoglutaramate => 2-Oxoglutarate. 2-Oxoglutaramate + H2O <=> 2-Oxoglutarate + Ammonia (R00269, EC 3.5.1.3). Catalysed by omega-amidase: RSJ16_06480.
* L-Glutamine => D-Glucosamine 6-phosphate. L-Glutamine + D-Fructose 6-phosphate <=> L-Glutamate + D-Glucosamine 6-phosphate (R00768, EC 2.6.1.16). Catalysed by glutamine---fructose-6-phosphate transaminase (isomerizing): RSJ16_16885.
* L-Glutamine => 5-Phosphoribosylamine. 5-Phosphoribosylamine + Diphosphate + L-Glutamate <=> L-Glutamine + 5-Phospho-alpha-D-ribose 1-diphosphate + H2O (R01072, EC 2.4.2.14). Catalysed by amidophosphoribosyltransferase: RSJ16_16580.
* 2-Oxosuccinamate => Oxaloacetate. 2-Oxosuccinamate + H2O <=> Oxaloacetate + Ammonia (R00348, EC 3.5.1.3). Catalysed by omega-amidase: RSJ16_06480.
* L-Aspartate <=> Oxaloacetate. L-Aspartate + 2-Oxoglutarate <=> Oxaloacetate + L-Glutamate (R00355, EC 2.6.1.1). Catalysed by aspartate aminotransferase: RSJ16_10950, RSJ16_13295, RSJ16_00995, RSJ16_01125.
* L-Aspartate => L-Alanine. L-Aspartate <=> L-Alanine + CO2 (R00397, EC 4.1.1.12). Catalysed by aspartate 4-decarboxylase: RSJ16_04440.
* L-Aspartate => L-Asparagine. ATP + L-Aspartate + Ammonia <=> AMP + Diphosphate + L-Asparagine (R00483, EC 6.3.1.1). Catalysed by aspartate--ammonia ligase: RSJ16_15195.
* L-Asparagine => L-Aspartate. L-Asparagine + H2O <=> L-Aspartate + Ammonia (R00485, EC 3.5.1.1). Catalysed by L-asparaginase: RSJ16_15650.
* L-Aspartate <=> D-Aspartate (R00491, EC 5.1.1.13). Catalysed by aspartate racemase: RSJ16_09720.
* L-Aspartate <=> L-Asparagine. ATP + L-Aspartate + L-Glutamine + H2O <=> AMP + Diphosphate + L-Asparagine + L-Glutamate (R00578, EC 6.3.5.4). Catalysed by asparagine synthase (glutamine-hydrolysing): RSJ16_07195.
* L-Aspartate => N6-(1,2-Dicarboxyethyl)-AMP. GTP + IMP + L-Aspartate <=> GDP + Orthophosphate + N6-(1,2-Dicarboxyethyl)-AMP (R01135, EC 6.3.4.4). Catalysed by adenylosuccinate synthase: RSJ16_17505.
* N6-(1,2-Dicarboxyethyl)-AMP => Fumarate. N6-(1,2-Dicarboxyethyl)-AMP <=> Fumarate + AMP (R01083, EC 4.3.2.2). Catalysed by adenylosuccinate lyase: RSJ16_04425.
* L-Aspartate => N-Carbamoyl-L-aspartate. Carbamoyl phosphate + L-Aspartate <=> Orthophosphate + N-Carbamoyl-L-aspartate (R01397, EC 2.1.3.2). Catalysed by aspartate carbamoyltransferase catalytic subunit: RSJ16_16705.

## Compounds on the reference map, across all species
Ammonia; Pyruvate; L-Glutamate; 2-Oxoglutarate; Oxaloacetate; L-Alanine; Succinate; L-Aspartate; L-Glutamine; Fumarate; L-Asparagine; Citrate; Carbamoyl phosphate; Succinate semialdehyde; 4-Aminobutanoate; D-Glucosamine 6-phosphate; D-Aspartate; N-Carbamoyl-L-aspartate; 2-Oxoglutaramate; N-Acetyl-L-aspartate; 2-Oxosuccinamate; 5-Phosphoribosylamine; N-(L-Arginino)succinate; N6-(1,2-Dicarboxyethyl)-AMP; (S)-1-Pyrroline-5-carboxylate; N-Acetylaspartylglutamate; beta-Citryl-L-glutamate; N-Acetylaspartylglutamylglutamate

## Related pathways
* Glycolysis / Gluconeogenesis; Citrate cycle (TCA cycle); Arginine biosynthesis; Purine metabolism; Pyrimidine metabolism; Glycine, serine and threonine metabolism; Monobactam biosynthesis; Lysine biosynthesis; Arginine and proline metabolism; Histidine metabolism; beta-Alanine metabolism; Cyanoamino acid metabolism; D-Amino acid metabolism; Glutathione metabolism; Amino sugar and nucleotide sugar metabolism; Pyruvate metabolism; Glyoxylate and dicarboxylate metabolism; Butanoate metabolism; Nicotinate and nicotinamide metabolism; Pantothenate and CoA biosynthesis; Porphyrin metabolism; Nitrogen metabolism
